A KEGG organism pathway
Organism: Faecalitalea cylindroides (Prokaryotes > Bacteria > other Bacillota > Faecalitalea)
Projected from a reference pathway through KEGG orthologs, so not all of it need apply to this organism.

Reactions:
* UDP-alpha-D-galactose <=> UDP-glucose. UDP-glucose <=> UDP-alpha-D-galactose (R00291, EC 5.1.3.2). Catalysed by UDP-glucose 4-epimerase: EC1_14910.
* D-Glucose 1-phosphate <=> alpha-D-Glucose 6-phosphate (R00959, EC 5.4.2.2). Catalysed by phosphoglucomutase: EC1_09150.
* N-Acetyl-D-galactosamine => N-Acetyl-D-galactosamine 6-phosphate. N-Acetyl-D-galactosamine + Protein N(pi)-phospho-L-histidine <=> N-Acetyl-D-galactosamine 6-phosphate + Protein histidine (R08366, EC 2.7.1.-). Catalysed by N-acetylgalactosamine PTS system EIIA component: EC1_17890.
* D-Galactosamine => D-Galactosamine 6-phosphate. D-Galactosamine + Protein N(pi)-phospho-L-histidine <=> D-Galactosamine 6-phosphate + Protein histidine (R08367, EC 2.7.1.-). Catalysed by N-acetylgalactosamine PTS system EIIA component: EC1_17890.

This pathway is Galactose metabolism - Faecalitalea cylindroides.
KEGG pathway euc00052
Class: Metabolism > Carbohydrate metabolism
